# ABC transporters - Streptomyces albus
KEGG pathway sals02010
Organism: Streptomyces albus (Prokaryotes > Bacteria > Actinomycetota > Streptomyces)
The steps and any description are KEGG's general ones. This genome's genes are matched to them by orthology.
Class: Environmental Information Processing > Membrane transport

## Interactions and regulation (reference wiring, genes placed by orthology)
  Key: -> activation, -| inhibition, => induced expression, =| repressed expression, --- binding, -+- dissociation, ..> indirect effect, -/- lost interaction, ... state change.
  Orthophosphate is linked to the complex of SLNWT_3234 [pstB]/SLNWT_4040 [pstB] + SLNWT_4041 [pstA] + SLNWT_3233 [pstC]/SLNWT_4042 [pstC] + SLNWT_3126 [pstS]/SLNWT_3232 [pstS]/SLNWT_4043 [pstS] (relation type not given)
  Teichoic acid is linked to the complex of SLNWT_6809 [tagH] + SLNWT_6808 [tagG] (relation type not given)
  Taurine is linked to the complex of SLNWT_3309 [tauB] + SLNWT_3307 [tauC] + SLNWT_3308 [tauA] (relation type not given)
  Alkanesulfonate is linked to the complex of SLNWT_0750 [ssuB] group (SLNWT_0750 [ssuB], SLNWT_0956 [ssuB], SLNWT_2651 [ssuB], SLNWT_6671 [ssuB]) + SLNWT_0751 [ssuC] group (SLNWT_0751 [ssuC], SLNWT_0957 [ssuC], SLNWT_2650 [ssuC], SLNWT_6672 [ssuC]) + SLNWT_0749 [ssuA] group (SLNWT_0749 [ssuA], SLNWT_0958 [ssuA], SLNWT_2649 [ssuA], SLNWT_6670 [ssuA]) (relation type not given)
  Oleandomycin is linked to the complex of SLNWT_0458 [oleC4]/SLNWT_5630 [oleC4] + SLNWT_0457 [oleC5]/SLNWT_5629 [oleC5] (relation type not given)
  Thiamine is linked to the complex of SLNWT_1607 [thiQ] + SLNWT_1608 [thiP] + SLNWT_1609 [thiB] (relation type not given)
  Molybdate is linked to the complex of SLNWT_3269 [modC] + SLNWT_3268 [modB] + SLNWT_3266 [modA] (relation type not given)
  L-Glutamate is linked to the complex of SLNWT_1507 [gluA] + SLNWT_1510 [gluD] + SLNWT_1509 [gluC] + SLNWT_1508 [gluB] (relation type not given)
  2-Aminoethylphosphonate is linked to the complex of SLNWT_2409 [phnV] + SLNWT_2411 [phnT] + SLNWT_2408 [phnS] + SLNWT_2410 [phnU] (relation type not given)
  Maltose/Maltodextrin is linked to SLNWT_4145 [msmX] (relation type not given)
  Betaine/Choline/L-Proline is linked to the complex of SLNWT_3057 [proV]/SLNWT_6285 [proV] + SLNWT_6286 [proW]/SLNWT_3058 [proW] + SLNWT_3059 [proX] (relation type not given)
  Betaine/Choline/L-Proline is linked to the complex of SLNWT_1052 [opuA]/SLNWT_2900 [opuA]/SLNWT_7235 [opuA] + SLNWT_1051 [opuBD] group (SLNWT_1051 [opuBD], SLNWT_1053 [opuBD], SLNWT_2898 [opuBD], SLNWT_2899 [opuBD], SLNWT_7232 [opuBD], SLNWT_7233 [opuBD]) + SLNWT_1050 [opuC]/SLNWT_2897 [opuC]/SLNWT_7234 [opuC] (relation type not given)
  Galactose oligosaccharide/Cyclomaltodextrin/Maltodextrin is linked to the complex of SLNWT_4145 [msmX] + SLNWT_0493 [ganQ] + SLNWT_0492 [ganP] + SLNWT_0491 [cycB] (relation type not given)
  L-Valine/L-Leucine/L-Isoleucine is linked to the complex of SLNWT_3319 [livF]/SLNWT_5889 [livF] + SLNWT_3320 [livG]/SLNWT_5890 [livG] + SLNWT_5891 [livM] + SLNWT_3321 [livH]/SLNWT_5892 [livH] + SLNWT_3323 [livK]/SLNWT_4306 [livK]/SLNWT_5893 [livK] (relation type not given)
  Melibiose/Raffinose/Isomaltotriose is linked to SLNWT_4145 [msmX] (relation type not given)
  Mannitol/D-Sorbitol is linked to the complex of SLNWT_4145 [msmX] + SLNWT_1022 [smoG] + SLNWT_1021 [smoF] + SLNWT_1020 [smoE] (relation type not given)
  D-Methionine is linked to the complex of SLNWT_6370 [metN] + SLNWT_6371 [metI] + SLNWT_6372 [metQ] (relation type not given)
  Sucrose/Maltose/alpha,alpha-Trehalose is linked to the complex of SLNWT_2525 [aglE] + SLNWT_4145 [msmX] + SLNWT_2527 [aglG] + SLNWT_2526 [aglF] (relation type not given)
  Oligopeptide is linked to the complex of SLNWT_2195 [oppF] + SLNWT_2196 [oppD] + SLNWT_2197 [oppC] + SLNWT_2198 [oppB] + SLNWT_2199 [oppA] (relation type not given)
  N-Acetyl-D-glucosamine is linked to the complex of SLNWT_0833 [ngcG]/SLNWT_0856 [ngcG] + SLNWT_0834 [ngcF]/SLNWT_0855 [ngcF] + SLNWT_0835 [ngcE] (relation type not given)
  Cellobiose is linked to the complex of SLNWT_4145 [msmX] + SLNWT_0482 [cebG] + SLNWT_0481 [cebF] + SLNWT_0480 [cebE] (relation type not given)
  Chitobiose is linked to the complex of SLNWT_1502 [chiG] + SLNWT_1501 [chiF] + SLNWT_1500 [chiE] (relation type not given)
  alpha-1,5-L-Arabinobiose/alpha-1,5-L-Arabinotriose/alpha-1,5-L-Arabinotetraose is linked to SLNWT_4145 [msmX] (relation type not given)
  Chitobiose is linked to the complex of SLNWT_0245 [dasC] + SLNWT_0244 [dasB] + SLNWT_0243 [dasA] + SLNWT_4145 [msmX] (relation type not given)
  Phospholipid is linked to the complex of SLNWT_5495 [mlaF]/SLNWT_6878 [mlaF] + SLNWT_5496 [mlaE] group (SLNWT_5496 [mlaE], SLNWT_5497 [mlaE], SLNWT_6876 [mlaE], SLNWT_6877 [mlaE]) + SLNWT_5498 [mlaD] group (SLNWT_5498 [mlaD], SLNWT_5499 [mlaD], SLNWT_5500 [mlaD], SLNWT_5501 [mlaD], SLNWT_5502 [mlaD], SLNWT_5503 [mlaD], SLNWT_6879 [mlaD], SLNWT_6880 [mlaD], SLNWT_6881 [mlaD], SLNWT_6882 [mlaD], SLNWT_6883 [mlaD], SLNWT_6884 [mlaD]) (relation type not given)
  Coelichelin/Fe-enterobactin is linked to the complex of SLNWT_0962 [desE] group (SLNWT_0962 [desE], SLNWT_2342 [desE], SLNWT_0190 [fagD], SLNWT_3372 [fagD]) + SLNWT_0200 [fepD]/SLNWT_3361 [fepD]/SLNWT_6092 [fepD] + SLNWT_3360 [fepC]/SLNWT_6094 [fepC] + SLNWT_0198 [fepG]/SLNWT_3362 [fepG]/SLNWT_6093 [fepG] (relation type not given)
  D-Glucose/D-Mannose is linked to SLNWT_4145 [msmX] (relation type not given)
  Adenosine/Inosine/Uridine is linked to the complex of SLNWT_4809 [bmpA] + SLNWT_4812 [nupC] + SLNWT_4810 [nupA] + SLNWT_4811 [nupB] (relation type not given)
  Zinc cation is linked to the complex of SLNWT_5363 [znuC] + SLNWT_5362 [znuB] + SLNWT_5364 [znuA] (relation type not given)
  D-Xylose is linked to the complex of SLNWT_0820 [xylG] + SLNWT_0819 [xylH] + SLNWT_0821 [xylF] (relation type not given)
  AI-2/D-Ribose/D-Xylose is linked to the complex of SLNWT_2858 [rbsA]/SLNWT_5043 [rbsA]/SLNWT_6164 [rbsA] + SLNWT_2857 [rbsC]/SLNWT_6163 [rbsC] + SLNWT_0630 [rbsB] group (SLNWT_0630 [rbsB], SLNWT_2856 [rbsB], SLNWT_5042 [rbsB], SLNWT_6162 [rbsB]) (relation type not given)
  D-Galactofuranose is linked to the complex of SLNWT_1040 [ytfQ] + SLNWT_1041 [ytfR] + SLNWT_1042 [ytfT]/SLNWT_1043 [ytfT] (relation type not given)
  Cobalt ion is linked to the complex of SLNWT_4423 [cbiQ] + SLNWT_4422 [cbiM] + SLNWT_4424 [cbiO] (relation type not given)
  Nickel is linked to the complex of SLNWT_4423 [cbiQ] + SLNWT_4422 [cbiM] + SLNWT_4424 [cbiO] (relation type not given)
  Biotin is linked to SLNWT_5254 [bioY] (relation type not given)
  D-Fructose is linked to the complex of SLNWT_1734 [frcA] + SLNWT_1733 [frcC] + SLNWT_1732 [frcB] (relation type not given)
  Biotin is linked to the complex of SLNWT_5518 [ecfT]/SLNWT_6745 [ecfT] + SLNWT_5254 [bioY] (relation type not given)

## Genes
  SLNWT_3308: putative ABC-type taurine transport system,periplasmic component [K15551]
  SLNWT_3307: taurine transport system permease TauC [K15552]
  SLNWT_3309: ABC transporter-like protein [K10831; EC 7.6.2.7]
  SLNWT_0749: lipoprotein [K15553]
  SLNWT_0958: NMT1/THI5 like domain-containing protein [K15553]
  SLNWT_2649: ABC transporter substrate-binding protein [K15553]
  SLNWT_6670: sulfonate binding protein [K15553]
  SLNWT_0751: ABC transporter, permease [K15554]
  SLNWT_0957: binding-protein-dependent transport systems inner membrane component [K15554]
  SLNWT_2650: nitrate ABC transporter, permease [K15554]
  SLNWT_6672: ABC transporter permease [K15554]
  SLNWT_0750: ABC transporter [K15555; EC 7.6.2.14]
  SLNWT_0956: ABC transporter-like protein [K15555; EC 7.6.2.14]
  SLNWT_2651: phosphonate C-P lyase system protein PhnK [K15555; EC 7.6.2.14]
  SLNWT_6671: lipoprotein releasing system, ATP-binding protein [K15555; EC 7.6.2.14]
  SLNWT_3266: substrate-binding transporter [K02020]
  SLNWT_3268: ABC transporter membrane subunit [K02018]
  SLNWT_3269: ABC transporter ATP-binding protein [K02017; EC 7.3.2.5]
  SLNWT_1609: solute-binding transport system protein [K02064]
  SLNWT_1608: ABC transporter integral membrane protein [K02063]
  SLNWT_1607: ABC transporter ATP-binding protein [K02062; EC 7.6.2.15]
  SLNWT_2408: 2-aminoethylphosphonate ABC transporter [K11081]
  SLNWT_2409: putative ABC transporter permease protein [K11082]
  SLNWT_2410: 2-aminoethylphosphonate ABC transporter, permease [K11083]
  SLNWT_2411: 2-aminoethylphosphonate ABC transporter ATP-binding protein [K11084]
  SLNWT_3059: glycine betaine-binding lipoprotein [K02002]
  SLNWT_6286: glycine/betaine ABC transporter permease [K02001]
  SLNWT_3058: ABC transporter permease [K02001]
  SLNWT_3057: choline ABC transporter, ATP-binding protein [K02000; EC 7.6.2.9]
  SLNWT_6285: putative glycine betaine ABC transporter ATP-binding protein [K02000; EC 7.6.2.9]
  SLNWT_1050: ABC-type glycine betaine transport system [K05845]
  SLNWT_2897: Substrate-binding region of ABC-type glycine betaine transport system [K05845]
  SLNWT_7234: amino acid ABC transporter amino acid-binding protein [K05845]
  SLNWT_1051: glycine betaine/carnitine/choline transport system permease [K05846]
  SLNWT_1053: binding-protein-dependent transport systems inner membrane component [K05846]
  SLNWT_2898: ABC transporter permease [K05846]
  SLNWT_2899: ABC transporter permease [K05846]
  SLNWT_7232: ABC transporter permease [K05846]
  SLNWT_7233: ABC transporter permease [K05846]
  SLNWT_1052: glycine betaine/carnitin ABC transporter ATP-binding protein [K05847; EC 7.6.2.9]
  SLNWT_2900: ABC transporter ATP-binding protein [K05847; EC 7.6.2.9]
  SLNWT_7235: ABC transporter ATP-binding protein [K05847; EC 7.6.2.9]
  SLNWT_4145: 2-aminoethylphosphonate ABC transport system [K10112; EC 7.5.2.-]
  SLNWT_0491: maltose-binding protein [K15770]
  SLNWT_0492: maltose permease [K15771]
  SLNWT_0493: maltose permease [K15772]
  SLNWT_1020: substrate binding protein [K10227]
  SLNWT_1021: sugar ABC transporter permease [K10228]
  SLNWT_1022: integral membrane sugar transport protein [K10229]
  SLNWT_2525: putative sugar ABC transporter solute-binding protein [K10232]
  SLNWT_2526: integral membrane transporter [K10233]
  SLNWT_2527: integral membrane transport protein [K10234]
  SLNWT_0835: family 1 extracellular solute-binding protein [K10200]
  SLNWT_0834: putative ABC transporter permease protein [K10201]
  SLNWT_0855: putative ABC transporter permease protein [K10201]
  SLNWT_0833: putative ABC transporter permease protein [K10202]
  SLNWT_0856: putative ABC transporter permease protein [K10202]
  SLNWT_0480: putative cellobiose ABC transporter solute-binding protein [K10240]
  SLNWT_0481: binding-protein-dependent transport systems inner membrane component [K10241]
  SLNWT_0482: putative cellobiose ABC transporter permease protein [K10242]
  SLNWT_0243: putative sugar transporter sugar binding protein [K17329]
  SLNWT_0244: sugar transporter membrane protein [K17330]
  SLNWT_0245: sugar transporter membrane protein [K17331]
  SLNWT_1500: solute-binding protein [K17244]
  SLNWT_1501: transport system permease [K17245]
  SLNWT_1502: ABC transporter permease [K17246]
  SLNWT_5498: mce family protein [K02067]
  SLNWT_5499: putative Mce family protein [K02067]
  SLNWT_5500: hypothetical protein [K02067]
  SLNWT_5501: secreted protein [K02067]
  SLNWT_5502: virulence factor Mce family protein [K02067]
  SLNWT_5503: secreted protein [K02067]
  SLNWT_6879: Mammalian cell entry related domain protein [K02067]
  SLNWT_6880: Mammalian cell entry related domain protein [K02067]
  SLNWT_6881: Mammalian cell entry related domain protein [K02067]
  SLNWT_6882: Mammalian cell entry related domain protein [K02067]
  SLNWT_6883: Mammalian cell entry related domain protein [K02067]
  SLNWT_6884: virulence factor Mce family protein [K02067]
  SLNWT_5496: ABC-transporter integral membrane protein [K02066]
  SLNWT_5497: ABC-transporter integral membrane protein [K02066]
  SLNWT_6876: hypothetical protein [K02066]
  SLNWT_6877: hypothetical protein [K02066]
  SLNWT_5495: ABC-transporter ATP-binding protein [K02065]
  SLNWT_6878: ABC transporter related protein [K02065]
  SLNWT_4809: basic membrane protein family protein [K07335]
  SLNWT_4811: sugar ABC transporter integral membrane protein [K23535]
  SLNWT_4812: sugar ABC transporter integral membrane protein [K23536]
  SLNWT_4810: sugar ABC transporter ATP-binding protein [K23537]
  SLNWT_0630: hypothetical protein [K10439]
  SLNWT_2856: putative secreted solute binding protein [K10439]
  SLNWT_5042: inner-membrane translocator [K10439]
  SLNWT_6162: periplasmic binding protein/LacI transcriptional regulator [K10439]
  SLNWT_2857: putative ABC transporter permease protein [K10440]
  SLNWT_6163: Ribose/xylose/arabinose/galactoside ABC-type transport systems [K10440]
  SLNWT_2858: ABC transporter ATP binding protein [K10441; EC 7.5.2.7]
  SLNWT_5043: ribose import ATP-binding protein rbsA 1 [K10441; EC 7.5.2.7]
  SLNWT_6164: ABC transporter [K10441; EC 7.5.2.7]
  SLNWT_1040: sugar ABC transporter periplasmic solute-binding protein [K23508]
  SLNWT_1042: ribose transport system permease RbsC [K23509]
  SLNWT_1043: ribose/xylose/arabinose/galactoside ABC transporter permease protein [K23509]
  SLNWT_1041: ribose import ATP-binding protein RbsA 2 [K10820; EC 7.5.2.9]
  SLNWT_0821: xylose binding protein [K10543]
  SLNWT_0819: putative ABC transporter permease protein [K10544]
  SLNWT_0820: phosphonate C-P lyase system protein PhnK [K10545; EC 7.5.2.10]
  SLNWT_1732: sugar ABC transporter substrate-binding protein [K10552]
  SLNWT_1733: ribose transport system permease RbsC [K10553]
  SLNWT_1734: ABC transporter ATP-binding protein [K10554]
  SLNWT_3126: hypothetical protein [K02040]
  SLNWT_3232: ABC transporter binding lipoprotein [K02040]
  SLNWT_4043: phosphate-binding protein precursor [K02040]
  SLNWT_3233: ABC transporter permease [K02037]
  SLNWT_4042: putative phosphate ABC transport system permease protein [K02037]
  SLNWT_4041: phosphate ABC transporter permease [K02038]
  SLNWT_3234: ABC transporter ATP-binding protein [K02036; EC 7.3.2.1]
  SLNWT_4040: phosphate import ATP-binding protein pstB [K02036; EC 7.3.2.1]
  SLNWT_1508: glutamate binding protein [K10005]
  SLNWT_1509: glutamate uptake system protein [K10006]
  SLNWT_1510: glutamate permease [K10007]
  SLNWT_1507: glutamate uptake system ATP-binding protein [K10008; EC 7.4.2.1]
  SLNWT_3323: Extracellular ligand-binding receptor [K01999]
  SLNWT_4306: lipoprotein [K01999]
  SLNWT_5893: periplasmic branched-chain amino acid-binding protein [K01999]
  SLNWT_3321: putative branched-chain amino acid ABC transporter permease protein [K01997]
  SLNWT_5892: urea ABC transporter, permease UrtB [K01997]
  SLNWT_5891: branched-chain amino acid ABC transporter permease [K01998]
  SLNWT_3320: putative branched-chain amino acid ABC transporter ATP-binding protein [K01995]
  SLNWT_5890: putative branched-chain amino acid ABC transporter ATP-binding protein [K01995]
  SLNWT_3319: hypothetical protein [K01996]
  SLNWT_5889: putative branched-chain amino acid ABC transporter ATP-binding protein [K01996]
  SLNWT_6372: ABC transporter substrate-binding protein [K02073]
  SLNWT_6371: ABC transporter permease [K02072]
  SLNWT_6370: ABC transporter ATP-binding protein [K02071]
  SLNWT_2199: putative peptide transport system secreted peptide-binding protein [K15580]
  SLNWT_2198: putative peptide ABC transporter permease protein [K15581]
  SLNWT_2197: Oligopeptide transport system permease protein OppC [K15582]
  SLNWT_2196: peptide ABC transporter ATP-binding protein [K15583]
  SLNWT_2195: peptide transport system ATP-binding protein [K10823]
  SLNWT_0962: Periplasmic binding protein [K25287]
  SLNWT_2342: ferrichrome ABC transporter substrate-binding protein [K25287]
  SLNWT_0190: putative ABC-type Fe3+-siderophore transporter substrate-binding protein [K25286]
  SLNWT_3372: putative ABC Fe(3+) transporter binding protein [K25286]
  SLNWT_0200: iron ABC transporter [K23186]
  SLNWT_3361: ferric enterobactin transport system permease fepD [K23186]
  SLNWT_6092: ferrichrome ABC transporter permease [K23186]
  SLNWT_0198: ABC-type transporter, integral membrane subunit [K23187]
  SLNWT_3362: ABC-type Fe3+-siderophore transport system,permease 2 component [K23187]
  SLNWT_6093: iron-siderophore uptake system transmembrane component [K23187]
  SLNWT_3360: ABC-type Fe3+-siderophore transport system,ATPase component [K23188; EC 7.2.2.17, 7.2.2.-]
  SLNWT_6094: nodulation ABC transporter NodI [K23188; EC 7.2.2.17, 7.2.2.-]
  SLNWT_5364: metal transport system ABC transporter [K09815]
  SLNWT_5362: ABC-3 protein [K09816]
  SLNWT_5363: metal transport ABC transporter [K09817; EC 7.2.2.20]
  SLNWT_4422: ABC-type cobalt transport system [K02007]
  SLNWT_4423: cobalt ABC transporter, permease CbiQ [K02008]
  SLNWT_4424: ABC transport protein [K02006]
  SLNWT_5254: biotin synthase [K03523]
  SLNWT_5518: integral membrane protein [K16785]
  SLNWT_6745: cobalt transport protein [K16785]
  SLNWT_6808: polysaccharide ABC transporter [K09692]
  SLNWT_6809: ABC transporter ATP-binding protein [K09693; EC 7.5.2.4]
  SLNWT_0457: ABC-2 type transporter [K18233]
  SLNWT_5629: ABC transporter permease [K18233]
  SLNWT_0458: antibiotic resistance ATP-binding protein [K18232]
  SLNWT_5630: ABC transporter ATP-binding protein [K18232]
  SLNWT_2515: cell division protein [K09811]
  SLNWT_2516: cell division ATP-binding protein [K09812]
  SLNWT_5412: ABC transporter [K18887]
  SLNWT_5411: ABC transporter [K18888]
  SLNWT_3721: ABC transporter [K16014]
